One subsystem of AGORA2 Citrobacter rodentium ICC168, a genome-scale metabolic model of Citrobacter rodentium ICC168, version 2.01: 9 reactions and 9 genes.

1. Acetyl Coenzyme A C-Acetyltransferase, EC 2.3.1.9
   2 Acetyl-CoA ⇌ Acetoacetyl-CoA + CoA  (cytosol)
   Genes: (ROD_RS13555 or ROD_RS19355) or (ROD_RS08275 or ROD_RS19355 or ROD_RS13555 or ROD_RS14330)

2. anthranilate synthase, EC 4.1.3.27
   chorismate + L-glutamine → anthranilate + L-glutamate + H+ + Pyruvate  (cytosol)
   Genes: ROD_RS08615 and ROD_RS08620

3. anthranilate phosphoribosyltransferase, EC 2.4.2.18
   anthranilate + 5-Phospho-alpha-D-ribose 1-diphosphate → Diphosphate + N-(5-Phospho-D-ribosyl)anthranilate  (cytosol)
   Genes: ROD_RS08620

4. phosphoribosylanthranilate isomerase, EC 5.3.1.24
   N-(5-Phospho-D-ribosyl)anthranilate ⇌ 1-(2-Carboxyphenylamino)-1-deoxy-D-ribulose 5-phosphate  (cytosol)
   Genes: ROD_RS08625

5. indole-3-glycerol-phosphate synthase, EC 4.1.1.48
   1-(2-Carboxyphenylamino)-1-deoxy-D-ribulose 5-phosphate + H+ → C-(3-Indolyl)-glycerol 3-phosphate + CO2 + H2O  (cytosol)
   Genes: ROD_RS08625

6. tryptophan synthase (indoleglycerol phosphate), EC 4.2.1.20
   C-(3-Indolyl)-glycerol 3-phosphate + L-serine → Glyceraldehyde 3-phosphate + H2O + L-tryptophan  (cytosol)
   Genes: ROD_RS08630 and ROD_RS08635

7. (1S,2R)-1-C-(indol-3-yl)glycerol 3-phosphate, EC 4.2.1.20
   C-(3-Indolyl)-glycerol 3-phosphate ⇌ Glyceraldehyde 3-phosphate + Indole  (cytosol)
   Genes: ROD_RS08630 and ROD_RS08635

8. tryptophan synthase (indole), EC 4.2.1.122, 4.2.1.20
   Indole + L-serine → H2O + L-tryptophan  (cytosol)
   Genes: ROD_RS08635 and ROD_RS08630

9. anthranilate synthase 2, EC 4.1.3.27
   chorismate + Ammonium → anthranilate + H2O + H+ + Pyruvate  (cytosol)
   Genes: ROD_RS08620 and ROD_RS08615

Subsystem: Tryptophan metabolism